A KEGG organism pathway
Organism: Dactylosporangium vinaceum NRRL B-16297 (Prokaryotes > Bacteria > Actinomycetota > Dactylosporangium)
Projected from a reference pathway through KEGG orthologs, so not all of it need apply to this organism.

[Reactions]
* Daidzin => Daidzein. Daidzin + H2O <=> Daidzein + beta-D-Glucose (R13051, EC 3.2.1.21). Catalysed by beta-glucosidase: Dvina_14850, Dvina_17705, Dvina_19920, Dvina_23800, Dvina_26745, Dvina_29695, Dvina_38945; beta-glucosidase: Dvina_09535, Dvina_10795, Dvina_19890, Dvina_20985, Dvina_27815, Dvina_34360, Dvina_45355.
* Genistin => Genistein. Genistin + H2O <=> Genistein + beta-D-Glucose (R13052, EC 3.2.1.21). Catalysed by beta-glucosidase: Dvina_14850, Dvina_17705, Dvina_19920, Dvina_23800, Dvina_26745, Dvina_29695, Dvina_38945; beta-glucosidase: Dvina_09535, Dvina_10795, Dvina_19890, Dvina_20985, Dvina_27815, Dvina_34360, Dvina_45355.
* Rutin => Isoquercitrin. Rutin + H2O <=> Isoquercitrin + beta-L-Rhamnose (R13063, EC 3.2.1.40). Catalysed by alpha-L-rhamnosidase: Dvina_14640, Dvina_17700, Dvina_50145.
* Isoquercitrin => Quercetin. Isoquercitrin + H2O <=> Quercetin + beta-D-Glucose (R13065, EC 3.2.1.21). Catalysed by beta-glucosidase: Dvina_14850, Dvina_17705, Dvina_19920, Dvina_23800, Dvina_26745, Dvina_29695, Dvina_38945; beta-glucosidase: Dvina_09535, Dvina_10795, Dvina_19890, Dvina_20985, Dvina_27815, Dvina_34360, Dvina_45355.
* Naringin => Naringenin 7-O-beta-D-glucoside. Naringin + H2O <=> Naringenin 7-O-beta-D-glucoside + beta-L-Rhamnose (R13064, EC 3.2.1.40). Catalysed by alpha-L-rhamnosidase: Dvina_14640, Dvina_17700, Dvina_50145.
* Naringenin 7-O-beta-D-glucoside => Naringenin. Naringenin 7-O-beta-D-glucoside + H2O <=> Naringenin + beta-D-Glucose (R13081, EC 3.2.1.21). Catalysed by beta-glucosidase: Dvina_14850, Dvina_17705, Dvina_19920, Dvina_23800, Dvina_26745, Dvina_29695, Dvina_38945; beta-glucosidase: Dvina_09535, Dvina_10795, Dvina_19890, Dvina_20985, Dvina_27815, Dvina_34360, Dvina_45355.

The pathway described above: Degradation of flavonoids - Dactylosporangium vinaceum NRRL B-16297
KEGG pathway dvc00946
Class: Metabolism > Biosynthesis of other secondary metabolites
